Organism: Sphingorhabdus rigui. Proteins placed by automatic annotation (unreviewed entries).

Sub-pathway: dimethylallyl diphosphate from (2E)-4-hydroxy-3-methylbutenyl diphosphate
Step 1 of 1: 4-hydroxy-3-methylbut-2-enyl diphosphate reductase (EC 1.17.7.4). Genes: ispH (GGR91_001360, A0A840AYE5)
  isopentenyl diphosphate + 2 oxidized [2Fe-2S]-[ferredoxin] + H2O = (2E)-4-hydroxy-3-methylbut-2-enyl diphosphate + 2 reduced [2Fe-2S]-[ferredoxin] + 2 H(+) [RHEA:24488]
  dimethylallyl diphosphate + 2 oxidized [2Fe-2S]-[ferredoxin] + H2O = (2E)-4-hydroxy-3-methylbut-2-enyl diphosphate + 2 reduced [2Fe-2S]-[ferredoxin] + 2 H(+) [RHEA:24825]

Pathway: dimethylallyl diphosphate biosynthesis (isoprenoid biosynthesis) in Sphingorhabdus rigui.
